371142.5 (emmamglass/ProbioticsAndWomensHealth): Biotin metabolism
Organism: Sphingobacterium daejeonense
6 reactions and 7 genes.
The model file names no subsystems; reactions are grouped by the subsystem or pathway that their identifiers have in BiGG, VMH, KEGG or MetaCyc, so a group may be only a fragment of its pathway.
Identifiers like nko:Niako_1317 are KEGG genes, often of other species, which seem to stand in for this genome's matching genes.

- O-[S-(6-methoxycarbonylhexanoyl)pantetheine-4'-phosphoryl]-L-serine(1-) residue + H2O ⇌ 7-Hydroxy-7-oxoheptanoyl-[acyl-carrier protein] + Methanol in the cytosol. Pimelyl-[Acyl-Carrier Protein] Methyl Ester Hydrolase (EC 3.1.1.85), encoded by nko:Niako_1317.
- L-Alanine + Pimeloyl-CoA + H+ ⇌ 8-Amino-7-oxononanoate + CoA + CO2 in the cytosol. 6-Carboxyhexanoyl-Coa:L-Alanine C-Carboxyhexanoyltransferase (Decarboxylating) (EC 2.3.1.47), encoded by smiz:4412673_02530 or sdj:NCTC13534_05450 or sphz:E3D81_01830.
- S-Adenosyl-L-methionine + 8-Amino-7-oxononanoate ⇌ S-Adenosyl-4-methylthio-2-oxobutanoate + 7-8-Diaminononanoate in the cytosol. 7,8-diaminonanoate transaminase (EC 2.6.1.62), encoded by sdj:NCTC13534_01506.
- 7-8-Diaminononanoate + ATP + CO2 → Dethiobiotin + ADP + Phosphate + 3 H+ in the cytosol. 7,8-Diaminononanoate:carbon-dioxide cyclo-ligase (EC 6.3.3.3), encoded by sdj:NCTC13534_01504.
- BIOT + ATP → Biotinyl-5-AMP + PPi in the cytosol. Biotin:CoA ligase (AMP-forming) (EC 6.2.1.11, 6.3.4.10, 6.3.4.11), encoded by sdj:NCTC13534_00213.
- Apo-[carboxylase] + Biotinyl-5-AMP ⇌ Holo-[carboxylase] + AMP + 2 H+ in the cytosol. Biotinyl-5'-AMP:apo-[carboxylase] ligase (AMP-forming) (EC 6.3.4.10, 6.3.4.11, 6.3.4.15), encoded by sdj:NCTC13534_00213.